Organism: Chenopodium quinoa
Source: MapMan bin assignment (PLAZA 5.0)

Genes assigned to this bin (14):
AUR62001698, AUR62010490, AUR62015047, AUR62020084, AUR62025970, AUR62030402, AUR62041361, LOC110683429, LOC110688291, LOC110701887, LOC110707966, LOC110714659, LOC110725533, LOC110731546

MapMan bin: Solute transport > carrier-mediated transport > MFS superfamily > phosphate transporter (PHT4)
Identifier: 24.2.2.7
Parent bin: Solute transport > carrier-mediated transport > MFS superfamily
